Protein ubiquitination in Colletotrichum tanaceti

Class: Protein modification. Proteins placed by automatic annotation (unreviewed entries).

Other members. Genes: hulA (CTA1_7672, A0A4U6X5L7), ufd2 (CTA1_10861, A0A4U6XA14), scon-3 (CTA1_4690, A0A4U6XD18), Rbx1 (CTA1_3200, A0A4U6XG06), HRD1 (CTA1_5073, A0A4U6XGW1), UBA1 (CTA1_6927, A0A4U6XHW2), rkr1 (CTA1_10961, A0A4U6XK29), prp19 (CTA1_6993, A0A4U6XKF8), B11B22.010 (CTA1_1558, A0A4U6XM09), sof1 (CTA1_13032, A0A4U6XMR0), rad18 (CTA1_2196, A0A4U6XNG5), TUL1 (CTA1_7766, A0A4U6XNQ1), CTA1_9809 (A0A4U6XPZ7), CTA1_9140 (A0A4U6XRV0), ubr1 (CTA1_4931, A0A4U6XVU0)
